EMBL GEMs Paracoccus saliphilus DSM 18447: genome-scale metabolic model of Paracoccus saliphilus DSM 18447
Built automatically with CarveMe from the RefSeq genome (Machado et al. 2018, PMID 30192979).

The model has 1732 reactions, 1236 metabolites and 948 genes. Metabolites by compartment: cytosol 884, periplasm 190, extracellular space 162.
The model file names no subsystems; reactions are grouped by the subsystem or pathway that their identifiers have in BiGG, VMH, KEGG or MetaCyc, so a group may be only a fragment of its pathway.

Subsystems (reactions, genes):
- Exchange and demand reactions: 162, 0
- Transport, Inner Membrane: 138, 105
- Cofactor and Prosthetic Group Biosynthesis: 124, 103
- Cell Envelope Biosynthesis: 124, 47
- Alternate Carbon Metabolism: 120, 110
- Glycerophospholipid metabolism: 106, 17
- Nucleotide Salvage Pathway: 93, 50
- Transport, Outer Membrane Porin: 76, 4
- Transport: 58, 69
- Membrane Lipid Metabolism: 55, 40
- Inorganic Ion Transport and Metabolism: 43, 35
- Arginine and proline metabolism: 34, 35
- Murein Recycling: 26, 22
- PHAs Metabolism: 24, 2
- Purine and Pyrimidine Biosynthesis: 22, 21
- Transport, Outer Membrane: 21, 6
- Valine, leucine, and isoleucine metabolism: 21, 26
- Transport, extracellular: 20, 21
- Glycolysis / Gluconeogenesis: 20, 29
- Tyrosine, Tryptophan, and Phenylalanine Metabolism: 19, 27
- Histidine metabolism: 17, 19
- Oxidative Phosphorylation: 17, 24
- Lipopolysaccharide Biosynthesis / Recycling: 15, 9
- Methionine Metabolism: 14, 11
- Aromatic Compounds Degradation, B Ketoadipate pathway: 13, 10
- Reactions with no subsystem: 13, 10
- Threonine and Lysine Metabolism: 13, 18
- Pentose phosphate pathway: 13, 15
- Folate Metabolism: 12, 14
- Amino acids and related molecules: 12, 9
- Glycine and Serine Metabolism: 11, 14
- Murein Biosynthesis: 11, 10
- Citric Acid Cycle: 10, 12
- Carbohydrates and related molecules: 10, 6
- Membrane Metabolism: 10, 1
- Cysteine Metabolism: 9, 16
- Pyruvate metabolism: 8, 12
- 4 hydroxyphenylacetate catabolism: 7, 6
- Tyrosine metabolism: 7, 7
- Nucleotides and nucleic acids: 7, 6
- Methylglyoxal Metabolism: 7, 10
- Vitamins and Cofactor Biosynthesis: 6, 4
- Alanine and Aspartate Metabolism: 6, 11
- Nitrogen metabolism: 6, 8
- Lysine metabolism: 6, 6
- Aromatic Compound degradation: 6, 3
- Anaplerotic Reactions: 6, 9
- Lipids: 5, 2
- Valine, leucine and isoleucine degradation: 5, 3
- NAD Metabolism: 5, 4
- Amino Acid Metabolism: 4, 5
- Fructose and mannose metabolism: 4, 4
- Central Metabolism: 4, 7
- Glutamate metabolism: 4, 8
- Glycine, serine, alanine, and threonine metabolism: 4, 4
- Glycolysis: 3, 2
- Fatty Acid Degradation: 3, 6
- Propanoate metabolism: 3, 2
- Lysine biosynthesis: 3, 2
- TCA cycle: 3, 4
- Glycerolipid metabolism: 3, 5
- Sulfur metabolism: 3, 3
- Glycine, serine and threonine metabolism: 3, 4
- Other Amino Acid Metabolism: 3, 5
- Membrane bioenergetics: 3, 1
- Pyrimidine catabolism: 3, 2
- Polyprenyl Metabolism: 3, 2
- Fatty acid activation: 3, 5
- Fatty Acid Metabolism: 3, 0
- Phosphate and sulfur: 3, 1
- Glyoxylate and dicarboxylate metabolism: 3, 6
- Pyrimidine metabolism: 3, 2
- Pentose and glucuronate interconversions: 3, 2
- Nucleotide Metabolism: 2, 2
- Nucleotides: 2, 2
- Purine metabolism: 2, 2
- ATP-driven transport: 2, 4
- Alternate Carbon and Nitrogen source, Amines and Polyamines Metabolism: 2, 3
- Butanoate metabolism: 2, 2
- Folate biosynthesis: 2, 1
- Riboflavin metabolism: 2, 3
- Energy Metabolism: 2, 1
- Putative Transporters: 2, 0
- Galactose metabolism: 2, 0
- Glyoxylate Metabolism: 2, 4
- Biomass and maintenance functions: 2, 2
- Gluconeogenesis: 2, 2
- Respiration: 2, 2
- Benzoate degradation: 1, 2
- Urea cycle and metabolism of amino groups: 1, 1
- Coenzymes and prosthetic groups: 1, 1
- Purine metabolism (De novo): 1, 2
- IMP Biosynthesis: 1, 2
- Stickland Reaction: 1, 1
- Redox Metabolism: 1, 1
- Other function: 1, 1
- Transport, ABC system: 1, 4
- Tetrahydrobiopterin: 1, 1
- Fatty acid synthesis: 1, 0
- Methane metabolism: 1, 8
- Wood Ljungadhl Pathway: 1, 1
- Photosynthesis: 1, 0
- One carbon pool by folate: 1, 1
- Calvin cycle/Pentose phosphate pathway: 1, 1
- Terpenoid backbone biosynthesis: 1, 2
- Channel-type facilitator: 1, 5
- Starch and sucrose metabolism: 1, 2
- Inositol phosphate metabolism: 1, 1
- 1 2 Propanediol Catabolism: 1, 1
- Inositol Metabolism: 1, 1
- Other: 1, 0
- Glutathione metabolism: 1, 2
- ORN transport: 1, 4
- Aromatic Acid Breakdown: 1, 1
- Homogentisate Pathway: 1, 1
- Vitamin B6 metabolism: 1, 1
- Secondary transporters: 1, 0
- Alanine, aspartate and glutamate metabolism: 1, 2
- Oxidoreduction of electron transfer metabolites: 1, 1
- SUCC transport: 1, 1
- FUM transport: 1, 0
- Tryptophan metabolism: 1, 4
- UREA CYCLE: 1, 3

Biomass reaction Biomass reaction: 0.000215957 10-Formyltetrahydrofolate + 0.497466 L-Alanine + 0.000215957 S-Adenosyl-L-methionine + 0.286451 L-Arginine + 0.233442 L-Asparagine + 0.233442 L-Aspartate + 52.4155 ATP + 0.00504062 Calcium + 0.00504062 Chloride + 0.000557809 Coenzyme A + 9.68419e-05 Co2+ + 0.129292 CTP + 0.000686609 Cu2+ + 0.0886878 L-Cysteine + 0.0253397 DATP + 0.0261638 DCTP + 0.0261638 DGTP + 0.0253397 DTTP + 0.000215957 Flavin adenine dinucleotide oxidized + 0.00650293 Fe2+ + 0.00756142 Fe3+ + 0.254849 L-Glutamine + 0.254849 L-Glutamate + 0.59329 Glycine + 0.208303 GTP + 47.0666 H2O + 0.0917461 L-Histidine + 0.281354 L-Isoleucine + 0.189029 Potassium + 0.436303 L-Leucine + 0.332324 L-Lysine + 0.148832 L-Methionine + 0.00840103 Magnesium + 0.000215957 5,10-Methylenetetrahydrofolate + 0.000669178 Mn2+ + 9.68419e-05 Menaquinol 8 + 0.00177318 Nicotinamide adenine dinucleotide + 0.000432883 Nicotinamide adenine dinucleotide phosphate + 0.179414 L-Phenylalanine + 0.214074 L-Proline + 0.000215957 Pyridoxal 5'-phosphate + 0.000215957 Riboflavin + 0.208977 L-Serine + 0.004201 Sulfate + 0.000215957 5,6,7,8-Tetrahydrofolate + 0.000215957 Thiamine diphosphate + 0.245675 L-Threonine + 0.0550478 L-Tryptophan + 0.133541 L-Tyrosine + 0.0968419 Undecaprenyl-diphospho-N-acetylmuramoyl-(N-acetylglucosamine)-L-ala-D-glu-meso-2,6-diaminopimeloyl-D-ala-D-ala + 0.139553 UTP + 0.409798 L-Valine + 0.000330231 Zinc => 52.2462 ADP + 52.2462 H+ + 52.242 Phosphate + 0.749462 Diphosphate